Sucrose metabolism in Aeromonas salmonicida subsp. pectinolytica 34mel

Class: Glycan biosynthesis. Proteins placed by automatic annotation (unreviewed entries).

Other members. Genes: scrB (Asalp_15100, T0PR09)
